EMBL GEMs Desulfuromonas soudanensis WTL: Alternate Carbon Metabolism
Organism: Desulfuromonas soudanensis WTL
63 reactions and 62 genes.
The model file names no subsystems; reactions are grouped by the subsystem or pathway that their identifiers have in BiGG, VMH, KEGG or MetaCyc, so a group may be only a fragment of its pathway.

- D-Ribulose 5-phosphate <-> D-Arabinose 5-phosphate in the cytosol. Arabinose-5-phosphate isomerase (EC 5.3.1.13), encoded by WP_053552315.1.
- N-acetylmuramate 6-phosphate + H2O -> N-Acetyl-D-glucosamine 6-phosphate + D-Lactate in the cytosol. N-acetylmuramate 6-phosphate hydrolase (EC 4.2.1.126), no gene assigned.
- Methanol + Nicotinamide adenine dinucleotide <-> Formaldehyde + H+ + Nicotinamide adenine dinucleotide - reduced in the cytosol. Alcohol dehydrogenase (methanol) (EC 1.1.1.244), encoded by WP_053550013.1.
- D-Glyceraldehyde + H+ + Nicotinamide adenine dinucleotide - reduced <-> Glycerol + Nicotinamide adenine dinucleotide in the cytosol. Alcohol dehydrogenase (glycerol) (EC 1.1.1.72), encoded by WP_053550019.1.
- ATP + Glycerol -> ADP + Glycerol 3-phosphate + H+ in the cytosol. Glycerol kinase (EC 2.7.1.30), encoded by WP_053551716.1.
- Glycerol 3-phosphate + Nicotinamide adenine dinucleotide phosphate <-> Dihydroxyacetone phosphate + H+ + Nicotinamide adenine dinucleotide phosphate - reduced in the cytosol. Glycerol-3-phosphate dehydrogenase (NADP) (EC 1.1.1.94), encoded by WP_053549072.1.
- Glycerol 3-phosphate + H2O -> Glycerol + Phosphate in the cytosol. Glycerol-3-phosphatase (EC 3.1.3.21), encoded by WP_053550664.1.
- Nicotinamide adenine dinucleotide + Butanol <-> Butanal + H+ + Nicotinamide adenine dinucleotide - reduced in the cytosol. Alcohol dehydrogenase (butanol) (EC 1.1.1, 1.1.1.-), encoded by WP_053550013.1 or WP_053550019.1.
- Butanal + H2O + Ferredoxin (oxidized form 4:2) <-> Butyrate (n-C4:0) + 3 H+ + Ferredoxin (reduced form 4:2) in the cytosol. Butyraldehyde:ferredoxin oxidoreductase, encoded by WP_053552303.1.
- 2-Oxobutanoate + Coenzyme A + Ferredoxin (oxidized form 4:2) <-> CO2 + H+ + Propanoyl-CoA + Ferredoxin (reduced form 4:2) in the cytosol. Pyruvate synthase, encoded by WP_053550617.1 and WP_053550618.1 and WP_053550619.1 and WP_053552341.1.
- 4-Methyl-2-oxopentanoate + Coenzyme A + Ferredoxin (oxidized form 4:2) <-> CO2 + H+ + Isovaleryl-CoA + Ferredoxin (reduced form 4:2) in the cytosol. 4-methyl-2-oxopentaoate dehydrogenase (ferredoxin), encoded by WP_053550617.1 and WP_053550618.1 and WP_053550619.1 and WP_053552341.1.
- 3-Methyl-2-oxobutanoate + Coenzyme A + Ferredoxin (oxidized form 4:2) <-> CO2 + H+ + Isobutyryl-CoA + Ferredoxin (reduced form 4:2) in the cytosol. 3-methyl-2-oxobutanoate dehydrogenase (ferredoxin), encoded by WP_053550617.1 and WP_053550618.1 and WP_053550619.1 and WP_053552341.1.
- (S)-3-Methyl-2-oxopentanoate + Coenzyme A + Ferredoxin (oxidized form 4:2) <-> CO2 + H+ + 2-Methylbutanoyl-CoA + Ferredoxin (reduced form 4:2) in the cytosol. 3-methyl-2-oxopentanoate dehydrogenase (ferredoxin), encoded by WP_053550617.1 and WP_053550618.1 and WP_053550619.1 and WP_053552341.1.
- Succinyl-CoA + 3-Methylbutanoic acid <-> Succinate + Isovaleryl-CoA in the cytosol. 3-oxoacid CoA-transferase (Succinyl-CoA: 3-methylbutanoate), no gene assigned.
- Methylisocitrate <-> Pyruvate + Succinate in the cytosol. Methylisocitrate lyase (EC 4.1.3.30), no gene assigned.
- Propanoyl-CoA + Succinate -> Propionate (n-C3:0) + Succinyl-CoA in the cytosol. Propanoyl-CoA: succinate CoA-transferase (EC 2.8.3.1), encoded by WP_053551141.1.
- ATP + Coenzyme A + Propionate (n-C3:0) -> ADP + Phosphate + Propanoyl-CoA in the cytosol. Acetate-CoA ligase (ADP-forming) (EC 6.2.1.13), no gene assigned.
- H2O + Oxaloacetate + Propanoyl-CoA -> 2-Methylcitrate + Coenzyme A + H+ in the cytosol. 2-methylcitrate synthase (EC 2.3.3.5), encoded by WP_053549975.1.
- 2-Methylcitrate -> Cis-2-Methylaconitate + H2O in the cytosol. 2-methylcitrate dehydratase (EC 4.2.1.79), no gene assigned.
- Cis-2-Methylaconitate + H2O <-> Methylisocitrate in the cytosol. 2-methylisocitrate dehydratase (EC 4.2.1.99), encoded by WP_053549734.1 or WP_053551500.1 or WP_053552326.1.
- Phosphate + Propanoyl-CoA -> Coenzyme A + Propanoyl phosphate in the cytosol. Phosphate acetyltransferase (EC 2.3.1.8), encoded by WP_053550112.1 or WP_053551233.1.
- ADP + Propanoyl phosphate <-> ATP + Propionate (n-C3:0) in the cytosol. Propionate kinase (EC 2.7.2.15), encoded by WP_053550323.1 or WP_053551231.1.
- Succinyl-CoA -> (S)-Methylmalonyl-CoA in the cytosol. Methylmalonyl-CoA mutase, encoded by WP_053549088.1.
- (R)-Methylmalonyl-CoA <-> (S)-Methylmalonyl-CoA in the cytosol. Methylmalonyl-CoA epimerase (EC 5.1.99.1), encoded by WP_053549089.1.
- Succinyl-CoA -> (R)-Methylmalonyl-CoA in the cytosol. Methylmalonyl-CoA mutase (EC 5.4.99.2), encoded by WP_053549088.1.
- D Arabinose <-> D-Ribulose in the cytosol. L-fucose isomerase (EC 5.3.1.3), encoded by WP_053550613.1.
- L-Arginine + H2O -> L-Citrulline + Ammonium in the cytosol. Arginine deiminase (EC 3.5.3.6), encoded by WP_053550659.1.
- H2O + Cyclic diguanosine monophosphate -> H+ + 5-Phosphoguanylyl(3->5)guanosine in the cytosol. 3,5-cyclic-nucleotide phosphodiesterase, encoded by WP_053549273.1 or WP_053549609.1 or WP_053549913.1 or WP_053550283.1 or WP_053550410.1 or WP_053550713.1 or WP_053551124.1 or WP_053551273.1 or WP_053551281.1 or WP_053551914.1 or WP_053552157.1 or WP_053552159.1 or WP_053552408.1 or WP_082351210.1.
- H2O + Sucrose 6-phosphate -> D-Fructose + D-Glucose 6-phosphate in the cytosol. Beta-fructofuranosidase (EC 3.2.1.26), no gene assigned.
- ATP + D-Fructose -> ADP + D-Fructose 6-phosphate + H+ in the cytosol. Hexokinase (D-fructose:ATP) (EC 2.7.1.4), no gene assigned.
- D-Mannose 6-phosphate <-> D-Fructose 6-phosphate in the cytosol. Mannose-6-phosphate isomerase (EC 5.3.1.8), encoded by WP_053551807.1.
- D-Glucose 1-phosphate <-> D-Glucose 6-phosphate in the cytosol. Phosphoglucomutase (EC 5.4.2.5), encoded by WP_053550597.1 or WP_053550664.1 or WP_053551059.1.
- D-Glucose 6-phosphate + UDPglucose -> H+ + Alpha,alpha'-Trehalose 6-phosphate + UDP in the cytosol. Alpha,alpha-trehalose-phosphate synthase (UDP-forming) (EC 2.4.1.15), encoded by WP_053549767.1.
- H2O + Alpha,alpha'-Trehalose 6-phosphate -> D-Glucose 6-phosphate + D-Glucose in the cytosol. Trehalose-6-phosphate hydrolase (EC 3.2.1.93), encoded by WP_053552270.1.
- Hydroxypyruvate <-> 2-Hydroxy-3-oxopropanoate in the cytosol. Hydroxypyruvate isomerase (EC 5.3.1.22), no gene assigned.
- 2-Hydroxy-3-oxopropanoate + H+ + Nicotinamide adenine dinucleotide - reduced <-> (R)-Glycerate + Nicotinamide adenine dinucleotide in the cytosol. Tartronate semialdehyde reductase (EC 1.1.1.60), no gene assigned.
- H+ + Hydroxypyruvate + Nicotinamide adenine dinucleotide - reduced -> (R)-Glycerate + Nicotinamide adenine dinucleotide in the cytosol. Hydroxypyruvate reductase (NADH) (EC 1.1.1.81), encoded by WP_053549799.1 or WP_053552065.1.
- ATP + Coenzyme A + Phenylacetic acid -> AMP + Phenylacetyl-CoA + Diphosphate in the cytosol. Phenylacetate-CoA ligase (EC 6.2.1.30), encoded by WP_053550741.1 or WP_053550743.1.
- 2-Phosphoglycolate + H2O -> Glycolate + Phosphate in the cytosol. Phosphoglycolate phosphatase (EC 3.1.3.18), encoded by WP_053549709.1 or WP_053550664.1 or WP_082351104.1.
- Glycolate + Menaquinone 8 -> Glyoxylate + Menaquinol 8 in the cytosol. Glycolate oxidase, encoded by WP_053552023.1 and WP_053552024.1.
- L-Glutamate + Glyoxylate -> 2-Oxoglutarate + Glycine in the cytosol. Glycine transaminase (EC 2.6.1.44), encoded by WP_053552048.1.
- D-Mannose 1-phosphate <-> D-Mannose 6-phosphate in the cytosol. Phosphomannomutase (EC 5.4.2.8), encoded by WP_053550597.1 or WP_053551059.1.
- H2O + Propanal + Ferredoxin (oxidized form 4:2) -> 3 H+ + Propionate (n-C3:0) + Ferredoxin (reduced form 4:2) in the cytosol. Propanal:ferredoxin oxidoreductase, encoded by WP_053552303.1.
- Alpha-D-Ribose 1-phosphate <-> Alpha-D-Ribose 5-phosphate in the cytosol. Phosphopentomutase (EC 5.4.2, 5.4.2.2, 5.4.2.7), encoded by WP_053550058.1 or WP_053550597.1 or WP_053551059.1.
- 2-Deoxy-D-ribose 1-phosphate <-> 2-Deoxy-D-ribose 5-phosphate in the cytosol. Phosphopentomutase 2 (deoxyribose) (EC 5.4.2.7), encoded by WP_053550058.1.
- 2-Deoxy-D-ribose 5-phosphate -> Acetaldehyde + Glyceraldehyde 3-phosphate in the cytosol. Deoxyribose-phosphate aldolase (EC 4.1.2.4), encoded by WP_053550057.1.
- Acetaldehyde + H2O + Ferredoxin (oxidized form 4:2) -> Acetate + 3 H+ + Ferredoxin (reduced form 4:2) in the cytosol. Acetaldehyde:ferredoxin oxidoreductase, encoded by WP_053552303.1.
- Acetaldehyde + H2O + Nicotinamide adenine dinucleotide -> Acetate + 2 H+ + Nicotinamide adenine dinucleotide - reduced in the cytosol. Aldehyde dehydrogenase (acetaldehyde, NAD) (EC 1.2.1.5), encoded by WP_053549502.1 or WP_053550894.1.
- UDPglucose <-> UDPgalactose in the cytosol. UDPglucose 4-epimerase (EC 5.1.3.2), encoded by WP_053551058.1.
- Alpha-D-Galactose 1-phosphate + UDPglucose <-> D-Glucose 1-phosphate + UDPgalactose in the cytosol. UDPglucose--hexose-1-phosphate uridylyltransferase (EC 2.7.7.12), encoded by WP_053551808.1.
- Maltose + Maltotriose -> D-Glucose + Maltotetraose in the cytosol. Amylomaltase (maltotriose) (EC 2.4.1.25), encoded by WP_053549963.1.
- Maltose + Maltotetraose -> D-Glucose + Maltopentaose in the cytosol. Amylomaltase (maltotetraose) (EC 2.4.1.25), encoded by WP_053549963.1.
- Maltose + Maltopentaose -> D-Glucose + Maltohexaose in the cytosol. Amylomaltase (maltopentaose) (EC 2.4.1.25), encoded by WP_053549963.1.
- Maltose + Maltohexaose -> D-Glucose + Maltoheptaose in the cytosol. Amylomaltase (maltohexaose) (EC 2.4.1.25), encoded by WP_053549963.1.
- Maltoheptaose -> Maltopentaosyltrehalose in the cytosol. Maltooligosyltrehalose synthase (maltoheptaose), encoded by WP_053549558.1.
- H2O + Maltopentaosyltrehalose -> Maltopentaose + Trehalose in the cytosol. Maltooligosyltrehalose trehalohydrolase (maltopentaosyltrehalose), encoded by WP_082351033.1.
- Maltopentaose -> Maltotriosyltrehalose in the cytosol. Maltooligosyltrehalose synthase (maltopentaose), encoded by WP_053549558.1.
- H2O + Maltotriosyltrehalose -> Maltotriose + Trehalose in the cytosol. Maltooligosyltrehalose trehalohydrolase (maltotriosyltrehalose), encoded by WP_082351033.1.
- Trehalose <-> Maltose in the cytosol. Maltose trehalose isomerase (EC 5.4.99.16), encoded by WP_053549556.1.
- Maltohexaose -> Maltotetraosyltrehalose in the cytosol. Maltooligosyltrehalose synthase (maltohexaose), encoded by WP_053549558.1.
- H2O + Maltotetraosyltrehalose -> Maltotetraose + Trehalose in the cytosol. Maltooligosyltrehalose trehalohydrolase (maltotetraosyltrehalose), encoded by WP_082351033.1.
- Maltotetraose -> Maltosyltrehalose in the cytosol. Maltooligosyltrehalose synthase (maltotetraose), encoded by WP_053549558.1.
- H2O + Maltosyltrehalose -> Maltose + Trehalose in the cytosol. Maltooligosyltrehalose trehalohydrolase (maltosyltrehalose), encoded by WP_082351033.1.

Genes: WP_053552315.1, WP_053552303.1, WP_053550013.1, WP_053550019.1, WP_053549502.1, WP_053550894.1, WP_053549963.1, WP_053550613.1, WP_053550659.1, WP_053549273.1, WP_053549609.1, WP_053549913.1, WP_053550283.1, WP_053550410.1, WP_053550713.1, WP_053551124.1, WP_053551273.1, WP_053551281.1, WP_053551914.1, WP_053552157.1, WP_053552159.1, WP_053552408.1, WP_082351210.1, WP_053550057.1, WP_053549072.1, WP_053550664.1, WP_053552023.1, WP_053552024.1, WP_053551716.1, WP_053552048.1, WP_053549799.1, WP_053552065.1, WP_053551807.1, WP_053549975.1, WP_053549734.1, WP_053551500.1, WP_053552326.1, WP_053549089.1, WP_053549088.1, WP_082351033.1, WP_053549558.1, WP_053549556.1, WP_053550741.1, WP_053550743.1, WP_053549709.1, WP_082351104.1, WP_053550597.1, WP_053551059.1, WP_053550617.1, WP_053550618.1, WP_053550619.1, WP_053552341.1, WP_053550323.1, WP_053551231.1, WP_053551141.1, WP_053550058.1, WP_053550112.1, WP_053551233.1, WP_053552270.1, WP_053549767.1, WP_053551058.1, WP_053551808.1